One subsystem of KBase model GCF_000217715.1, a genome-scale metabolic model of Halopiger xanaduensis SH-6: 11 reactions and 9 genes.
The model file names no subsystems; reactions are grouped by the subsystem or pathway that their identifiers have in BiGG, VMH, KEGG or MetaCyc, so a group may be only a fragment of its pathway.

1. chorismate:L-glutamine aminotransferase, EC 2.6.1.85
   L-Glutamine + Chorismate <-> L-Glutamate + ADC  (cytosol)
   Genes: HALXA_RS16145 or trpG or pabB

2. 7,8-dihydropteroate:L-glutamate ligase (ADP-forming), EC 6.3.2.12, 6.3.2.17
   ATP + L-Glutamate + Dihydropteroate -> ADP + Phosphate + H+ + Dihydrofolate  (cytosol)

3. 4-amino-4-deoxychorismate pyruvate-lyase, EC 4.1.3.38
   ADC -> Pyruvate + H+ + ABEE  (cytosol)
   Genes: HALXA_RS16150

4. 2-amino-4-hydroxy-6-hydroxymethyl-7,8-dihydropteridine-diphosphate:4-aminobenzoate 2-amino-4-hydroxydihydropteridine-6-methenyltransferase, EC 2.5.1.15
   ABEE + 2-Amino-4-hydroxy-6-hydroxymethyl-7-8-dihydropteridinediphosphate -> PPi + H+ + Dihydropteroate  (cytosol)
   Genes: folP

5. 2-amino-4-hydroxy-6-hydroxymethyl-7,8-dihydropteridine:4-aminobenzoate 2-amino-4-hydroxydihydropteridine-6-methenyltransferase, EC 2.5.1.15
   ABEE + 6-hydroxymethyl dihydropterin <-> H2O + Dihydropteroate  (cytosol)
   Genes: folP

6. GTP 8,9-hydrolase, EC 3.5.4.16
   H2O + GTP -> Formamidopyrimidine nucleoside triphosphate  (cytosol)
   Genes: mptA

7. formamidopyrimidine nucleoside triphosphate amidohydrolase, EC 3.5.4.16
   H2O + Formamidopyrimidine nucleoside triphosphate <-> Formate + H+ + 2,5-Diaminopyrimidine nucleoside triphosphate  (cytosol)
   Genes: mptA

8. 2,5-Diaminopyrimidine nucleoside triphosphate mutase, EC 3.5.4.16
   2,5-Diaminopyrimidine nucleoside triphosphate <-> 2,5-Diamino-6-(5'-triphosphoryl-3',4'-trihydroxy-2'-oxopentyl)- amino-4-oxopyrimidine  (cytosol)
   Genes: mptA

9. 2-Amino-4-hydroxy-6-(erythro-1,2,3-trihydroxypropyl) dihydropteridine triphosphate hydrolase, EC 3.5.4.16
   2,5-Diamino-6-(5'-triphosphoryl-3',4'-trihydroxy-2'-oxopentyl)- amino-4-oxopyrimidine -> H2O + 7,8-Dihydroneopterin 3'-triphosphate  (cytosol)
   Genes: mptA

10. 2-Amino-4-hydroxy-6-(erythro-1,2,3-trihydroxypropyl) dihydropteridine triphosphate phosphohydrolase (alkaline optimum), EC 3.1.3.1
   3 H2O + 7,8-Dihydroneopterin 3'-triphosphate -> 3 Phosphate + 3 H+ + Dihydroneopterin  (cytosol)
   Genes: HALXA_RS03860 and HALXA_RS19630 and HALXA_RS00565

11. 2-amino-4-hydroxy-6-(D-erythro-1,2,3-trihydroxypropyl)-7,8-dihydropteridine glycolaldehyde-lyase, EC 4.1.2.25
   Dihydroneopterin -> Glycolaldehyde + 6-hydroxymethyl dihydropterin  (cytosol)

Genes: folP, mptA, HALXA_RS03860, HALXA_RS19630, HALXA_RS00565, HALXA_RS16150, HALXA_RS16145, trpG, pabB

Subsystem: Folate biosynthesis